Organism: Bacillus licheniformis DSM 13 ATCC 14580, genome GCF_000008425.1 (Bacilli); 5 of 8 orthologous groups of one pathway present.

- PdxB, 4-phosphoerythronate dehydrogenase (COG1052; EC 1.1.1.290): BLI_RS16830 (WP_003184968.1, 320 aa), BLI_RS18275 (WP_009329636.1, 323 aa)
  4-phospho-D-erythronate + NAD(+) = (R)-3-hydroxy-2-oxo-4-phosphooxybutanoate + NADH + H(+)
- dxs, Deoxyxylulose-5-phosphate synthase (COG1154; EC 2.2.1.7): BLI_RS12870 (WP_003183372.1, 633 aa)
  D-glyceraldehyde 3-phosphate + pyruvate + H(+) = 1-deoxy-D-xylulose 5-phosphate + CO2
- pdxA, 4-hydroxy-L-threonine phosphate dehydrogenase PdxA (COG1995; EC 1.1.1.262): BLI_RS18190 (WP_003185532.1, 332 aa)
  4-(phosphooxy)-L-threonine + NAD(+) = 3-amino-2-oxopropyl phosphate + CO2 + NADH
- SNZ1, Pyridoxal 5'-phosphate synthase subunit PdxS (COG0214; EC 4.3.3.6): BLI_RS00080 (WP_003178108.1, 294 aa)
  aldehydo-D-ribose 5-phosphate + D-glyceraldehyde 3-phosphate + L-glutamine = pyridoxal 5'-phosphate + L-glutamate + phosphate + 3 H2O + H(+)
- SNZ2, Pyridoxal 5'-phosphate synthase subunit PdxT (glutamine amidotransferase) (COG0311; EC 4.3.3.6): BLI_RS00085 (WP_003178110.1, 196 aa)
  aldehydo-D-ribose 5-phosphate + D-glyceraldehyde 3-phosphate + L-glutamine = pyridoxal 5'-phosphate + L-glutamate + phosphate + 3 H2O + H(+)
Not found in this genome: pdxJ (COG0854), pdxK (COG2240), pdxH (COG0259)

Pathway or system: Pyridoxal phosphate biosynthesis.
